Tetrahydrofolate interconversion in Oliverpabstia intestinalis

Class: One-carbon metabolism. Proteins placed by automatic annotation (unreviewed entries).

Member: methylenetetrahydrofolate reductase (NADH) (EC 1.5.1.54); methylenetetrahydrofolate reductase [NAD(P)H] (EC 1.5.1.20). Genes: FYJ57_12485 (A0A7X2P4W2)
  (6S)-5-methyl-5,6,7,8-tetrahydrofolate + NAD(+) = (6R)-5,10-methylene-5,6,7,8-tetrahydrofolate + NADH + H(+) [RHEA:19821]
Member: formate--tetrahydrofolate ligase (EC 6.3.4.3). Genes: FYJ57_15130 (A0A7X2TN50)
  (6S)-5,6,7,8-tetrahydrofolate + formate + ATP = (6R)-10-formyltetrahydrofolate + ADP + phosphate [RHEA:20221]
Member: methylenetetrahydrofolate dehydrogenase (NADP(+)) (EC 1.5.1.5); methenyltetrahydrofolate cyclohydrolase (EC 3.5.4.9). Genes: folD (FYJ57_13385, A0A7X2P538)
  (6R)-5,10-methylene-5,6,7,8-tetrahydrofolate + NADP(+) = (6R)-5,10-methenyltetrahydrofolate + NADPH [RHEA:22812]
  (6R)-5,10-methenyltetrahydrofolate + H2O = (6R)-10-formyltetrahydrofolate + H(+) [RHEA:23700]
